Organism: Musa acuminata
Source: MapMan bin assignment (PLAZA 5.0)

Genes assigned to this bin (1):
- Ma10_g04560

MapMan bin: Vesicle trafficking > endocytic trafficking > Retromer-mediated protein recycling > regulatory factor (SNX1)
Identifier: 22.4.2.2
Parent bin: Vesicle trafficking > endocytic trafficking > Retromer-mediated protein recycling
